Organism: Cucumis sativus L.
Source: MapMan bin assignment (PLAZA 5.0)

Genes assigned to this bin (3):
- CsaV3_6G045440
- CsaV3_6G016090
- CsaV3_6G031950

MapMan bin: Amino acid metabolism > biosynthesis > aspartate family > asparagine > glutamine-dependent asparagine synthetase
Identifier: 4.1.2.1.1
Parent bin: Amino acid metabolism > biosynthesis > aspartate family > asparagine
